One subsystem of Photobacterium_phosphoreum_A38_bc82_testmultiplegenomes (TheMEMOLab/SalmonMicrobialGenomeAtlas_SMGA), a genome-scale metabolic model of Photobacterium phosphoreum: 8 reactions and 16 genes.

reaction | equation | compartment | EC | gene rule | PMID
(R)-3-Hydroxybutanoyl-CoA:NADP+ oxidoreductase | (R)-3-hydroxybutanoyl-CoA(4-) + NADP+ <=> Acetoacetyl-CoA + H+ + NADPH | cytosol | - | Photobacterium_phosphoreum_A38_bc82__testmultiplegenomes.RAST.CDS.3722 | -
Formate Dehydrogenase | Formate + NAD+ => CO2 + NADH | cytosol | 1.2.1.2 | (Photobacterium_phosphoreum_A38_bc82__testmultiplegenomes.RAST.CDS.1772 or Photobacterium_phosphoreum_A38_bc82__testmultiplegenomes.RAST.CDS.766) or (Photobacterium_phosphoreum_A38_bc82__testmultiplegenomes.RAST.CDS.1767 or Photobacterium_phosphoreum_A38_bc82__testmultiplegenomes.RAST.CDS.1768 or Photobacterium_phosphoreum_A38_bc82__testmultiplegenomes.RAST.CDS.1769) or Photobacterium_phosphoreum_A38_bc82__testmultiplegenomes.RAST.CDS.857 or (Photobacterium_phosphoreum_A38_bc82__testmultiplegenomes.RAST.CDS.1771 or Photobacterium_phosphoreum_A38_bc82__testmultiplegenomes.RAST.CDS.1770) | -
Glyoxylate synthase, reversible | CoA + H+ + L-malate <=> Acetyl-CoA + glyoxylate + H2O | cytosol | - | Photobacterium_phosphoreum_A38_bc82__testmultiplegenomes.RAST.CDS.1738 | -
Glyoxylate Oxidase | glyoxylate + H2O + NAD+ => 2 H+ + NADH + oxalate(2-) | cytosol | - | Photobacterium_phosphoreum_A38_bc82__testmultiplegenomes.RAST.CDS.4118 | -
Glycolate Dehydrogenase (NADP) | glyoxylate + H+ + NADPH => glycolate + NADP+ | cytosol | 1.1.1.79 | Photobacterium_phosphoreum_A38_bc82__testmultiplegenomes.RAST.CDS.2071 | -
Phosphoglycolate Phosphatase | 2-phosphonatoglycolate(3-) + H2O => glycolate + phosphate | cytosol | 3.1.3.18 | Photobacterium_phosphoreum_A38_bc82__testmultiplegenomes.RAST.CDS.865 or Photobacterium_phosphoreum_A38_bc82__testmultiplegenomes.RAST.CDS.2688 | -
tartronate semialdehyde reductase irreversible | 2-Hydroxy-3-oxopropanoate + H+ + NADH => D-glycerate + NAD+ | cytosol | - | Photobacterium_phosphoreum_A38_bc82__testmultiplegenomes.RAST.CDS.3801 or Photobacterium_phosphoreum_A38_bc82__testmultiplegenomes.RAST.CDS.3800 | -
tartronate semialdehyde reductase, NADP | 2-Hydroxy-3-oxopropanoate + H+ + NADPH <=> D-glycerate + NADP+ | cytosol | - | Photobacterium_phosphoreum_A38_bc82__testmultiplegenomes.RAST.CDS.3800 or Photobacterium_phosphoreum_A38_bc82__testmultiplegenomes.RAST.CDS.3801 | -

Subsystem: Glyoxylate and dicarboxylate metabolism